One subsystem of EMBL GEMs Pelagibaca bermudensis HTCC2601, a genome-scale metabolic model of Pelagibaca bermudensis HTCC2601: 3 reactions and 2 genes.
The model file names no subsystems; reactions are grouped by the subsystem or pathway that their identifiers have in BiGG, VMH, KEGG or MetaCyc, so a group may be only a fragment of its pathway.

reaction | equation | compartment | EC | gene rule | PMID
Dihydropyrimidinase (5,6-dihydrouracil) | 5,6-dihydrouracil + H2O → H+ + N-Carbamoyl-beta-alanine | cytosol | 3.5.2.2 | - | -
B-ureidopropionase | 2 H+ + H2O + N-Carbamoyl-beta-alanine → Beta-Alanine + CO2 + Ammonium | cytosol | 3.5.1.6 | WP_007798849.1 | -
Dihydrouracil dehydrogenase (NADP) | 5,6-dihydrouracil + NADP+ ⇌ H+ + NADPH + Uracil | cytosol | 1.3.1.2 | preA [WP_007794022_1] | -

Genes: preA, WP_007798849.1

Subsystem: Pyrimidine catabolism